Organism: Thermophagus xiamenensis. Proteins placed by automatic annotation (unreviewed entries).

Member: D-alanine--D-alanine ligase (EC 6.3.2.4). Genes: ddl (SAMN05444380_11118, A0A1I2AB95)
  2 D-alanine + ATP = D-alanyl-D-alanine + ADP + phosphate + H(+) [RHEA:11224]
Member: UDP-N-acetylmuramate dehydrogenase (EC 1.3.1.98). Genes: murB (SAMN05444380_112100, A0A1I2B5X0)
  UDP-N-acetyl-alpha-D-muramate + NADP(+) = UDP-N-acetyl-3-O-(1-carboxyvinyl)-alpha-D-glucosamine + NADPH + H(+) [RHEA:12248]
Member: glutamate racemase (EC 5.1.1.3). Genes: murI (SAMN05444380_106121, A0A1I1XQB9)
  L-glutamate = D-glutamate [RHEA:12813]
Member: UDP-N-acetylmuramoyl-L-alanine--D-glutamate ligase (EC 6.3.2.9). Genes: murD (SAMN05444380_10832, A0A1I1YLD4)
  UDP-N-acetyl-alpha-D-muramoyl-L-alanine + D-glutamate + ATP = UDP-N-acetyl-alpha-D-muramoyl-L-alanyl-D-glutamate + ADP + phosphate + H(+) [RHEA:16429]
Member: UDP-N-acetylglucosamine 1-carboxyvinyltransferase (EC 2.5.1.7). Genes: murA (SAMN05444380_10110, A0A1I1UH81)
  phosphoenolpyruvate + UDP-N-acetyl-alpha-D-glucosamine = UDP-N-acetyl-3-O-(1-carboxyvinyl)-alpha-D-glucosamine + phosphate [RHEA:18681]
Member: UDP-N-acetylmuramate--L-alanine ligase (EC 6.3.2.8). Genes: SAMN05444380_10828 (A0A1I1YPR7)
  UDP-N-acetyl-alpha-D-muramate + L-alanine + ATP = UDP-N-acetyl-alpha-D-muramoyl-L-alanine + ADP + phosphate + H(+) [RHEA:23372]
Member: UDP-N-acetylmuramoyl-L-alanyl-D-glutamate--2,6-diaminopimelate ligase (EC 6.3.2.13). Genes: murE (SAMN05444380_10834, A0A1I1YKN8)
  UDP-N-acetyl-alpha-D-muramoyl-L-alanyl-D-glutamate + meso-2,6-diaminopimelate + ATP = UDP-N-acetyl-alpha-D-muramoyl-L-alanyl-gamma-D-glutamyl-meso-2,6-diaminopimelate + ADP + phosphate + H(+) [RHEA:23676]
Member: UDP-N-acetylmuramoyl-tripeptide--D-alanyl-D-alanine ligase (EC 6.3.2.10). Genes: murF (SAMN05444380_11547, A0A1I2C8G2)
  D-alanyl-D-alanine + UDP-N-acetyl-alpha-D-muramoyl-L-alanyl-gamma-D-glutamyl-meso-2,6-diaminopimelate + ATP = UDP-N-acetyl-alpha-D-muramoyl-L-alanyl-gamma-D-glutamyl-meso-2,6-diaminopimeloyl-D-alanyl-D-alanine + ADP + phosphate + H(+) [RHEA:28374]
Member: phospho-N-acetylmuramoyl-pentapeptide-transferase (EC 2.7.8.13). Genes: mraY (SAMN05444380_10833, A0A1I1YKV4)
  UDP-N-acetyl-alpha-D-muramoyl-L-alanyl-gamma-D-glutamyl-meso-2,6-diaminopimeloyl-D-alanyl-D-alanine + di-trans,octa-cis-undecaprenyl phosphate = di-trans,octa-cis-undecaprenyl diphospho-N-acetyl-alpha-D-muramoyl-L-alanyl-D-glutamyl-meso-2,6-diaminopimeloyl-D-alanyl-D-alanine + UMP [RHEA:28386]
Member: undecaprenyldiphospho-muramoylpentapeptide beta-N-acetylglucosaminyltransferase (EC 2.4.1.227). Genes: murG (SAMN05444380_10830, A0A1I1YK88)
  di-trans,octa-cis-undecaprenyl diphospho-N-acetyl-alpha-D-muramoyl-L-alanyl-D-glutamyl-meso-2,6-diaminopimeloyl-D-alanyl-D-alanine + UDP-N-acetyl-alpha-D-glucosamine = di-trans,octa-cis-undecaprenyl diphospho-[N-acetyl-alpha-D-glucosaminyl-(1->4)]-N-acetyl-alpha-D-muramoyl-L-alanyl-D-glutamyl-meso-2,6-diaminopimeloyl-D-alanyl-D-alanine + UDP + H(+) [RHEA:31227]

Pathway: peptidoglycan biosynthesis (cell wall biogenesis) in Thermophagus xiamenensis.
